Mitosis

Organism: Physcomitrella patens
Source: Plant Reactome R-PPA-9640713; GO: mitotic cell cycle (GO:0000278)

Inferred computationally, by protein orthology, from the curated rice pathway; names of forms and residue numbers follow that pathway's proteins.

Parent pathway: Cell cycle
Child pathways:
- G1 phase (followed by: G1/S transition)
- G1/S transition (followed by: S phase)
- S phase

Members (sub-pathways included) (48): LOC112272748, LOC112273504, LOC112273523, LOC112275181, LOC112275547, LOC112275783, LOC112276967, LOC112277445, LOC112277737, LOC112278338, LOC112278383, LOC112279207, LOC112279378, LOC112279428, LOC112280182, LOC112280217, LOC112280908, LOC112282446, LOC112284631, LOC112286243, LOC112286806, LOC112286868, LOC112287200, LOC112288732, LOC112288818, LOC112289227, LOC112289285, LOC112290025, LOC112290062, LOC112290264, LOC112290299, LOC112290811, LOC112290977, LOC112291289, LOC112291992, LOC112292435, LOC112293180, LOC112293544, LOC112293756, LOC112293771, LOC112294185, LOC112294538, LOC112294932, LOC112294962, LOC112295064, Pp3c1_25280, Pp3c27_2950, Pp3c4_11630